Lipoprotein biosynthesis (diacylglyceryl transfer) in Sphingomicrobium lutaoense

Class: Protein modification. Proteins placed by automatic annotation (unreviewed entries).

Member: phosphatidylglycerol--prolipoprotein diacylglyceryl transferase (EC 2.5.1.145). Genes: lgt (FHS50_001563, A0A839Z1J1)
  L-cysteinyl-[prolipoprotein] + a 1,2-diacyl-sn-glycero-3-phospho-(1'-sn-glycerol) = an S-1,2-diacyl-sn-glyceryl-L-cysteinyl-[prolipoprotein] + sn-glycerol 1-phosphate + H(+) [RHEA:56712]
